# Protein translocation > chloroplast > outer envelope TOC translocation system > receptor GTPase (Toc33/Toc34)

Organism: Avicennia marina
Source: MapMan bin assignment (PLAZA 5.0)

Genes assigned to this bin (2):
- MSTRG.151
- MSTRG.8392

Identifier: 23.1.2.3
Parent bin: Protein translocation > chloroplast > outer envelope TOC translocation system
